Organism: Tarenaya hassleriana
Source: MapMan bin assignment (PLAZA 5.0)

Genes assigned to this bin (1):
- THA.LOC104804218

MapMan bin: Photosynthesis > photophosphorylation > cytochrome b6/f complex > assembly > assembly factor (HCF164)
Identifier: 1.1.2.9.5
Parent bin: Photosynthesis > photophosphorylation > cytochrome b6/f complex > assembly
